UMP biosynthesis via salvage pathway in Halobacillus salinus

Class: Pyrimidine metabolism. Proteins placed by automatic annotation (unreviewed entries).

Sub-pathway: UMP from uracil
Step 1 of 1: uracil phosphoribosyltransferase (EC 2.4.2.9). Genes: upp (E4663_15795, A0A4Z0GX12)
  UMP + diphosphate = 5-phospho-alpha-D-ribose 1-diphosphate + uracil [RHEA:13017]

Sub-pathway: UMP from uridine
Step 1 of 1: uridine/cytidine kinase (EC 2.7.1.48). Genes: udk (E4663_04240, A0A4Z0H8I9)
  cytidine + ATP = CMP + ADP + H(+) [RHEA:24674]
  uridine + ATP = UMP + ADP + H(+) [RHEA:16825]
